A KEGG organism pathway
Organism: Oceaniferula spumae (Prokaryotes > Bacteria > Verrucomicrobiota > Oceaniferula)
Derived from the reference map by orthology, which does not show that the pathway is active here.

[Reactions]
3,4-Dihydroxybenzoate => 3-Carboxy-cis,cis-muconate. 3,4-Dihydroxybenzoate + Oxygen <=> 3-Carboxy-cis,cis-muconate (R01631, EC 1.13.11.3). Catalysed by protocatechuate 3,4-dioxygenase, beta subunit: pcxB (NT6N_29900).
4-Hydroxybenzoyl-CoA => 4-Hydroxybenzoate. 4-Hydroxybenzoyl-CoA + H2O <=> 4-Hydroxybenzoate + CoA (R01301, EC 3.1.2.23). Catalysed by 4-hydroxybenzoyl-CoA thioesterase: NT6N_23420.
3-Hydroxypimeloyl-CoA => 3-Oxopimeloyl-CoA. 3-Hydroxypimeloyl-CoA + NAD+ <=> 3-Oxopimeloyl-CoA + NADH + H+ (R05305, EC 1.1.1.35). Catalysed by 3-hydroxyacyl-CoA dehydrogenase / enoyl-CoA hydratase / 3-hydroxybutyryl-CoA epimerase: fadJ (NT6N_06810).
Crotonoyl-CoA => (S)-3-Hydroxybutanoyl-CoA. (S)-3-Hydroxybutanoyl-CoA <=> Crotonoyl-CoA + H2O (R03026, EC 4.2.1.17). Catalysed by 3-hydroxyacyl-CoA dehydrogenase / enoyl-CoA hydratase / 3-hydroxybutyryl-CoA epimerase: fadJ.
Acetoacetyl-CoA => Acetyl-CoA. 2 Acetyl-CoA <=> CoA + Acetoacetyl-CoA (R00238, EC 2.3.1.9). Catalysed by acetyl-CoA C-acetyltransferase: NT6N_06820.

The pathway described above: Benzoate degradation - Oceaniferula spumae
KEGG pathway osu00362
Class: Metabolism > Xenobiotics biodegradation and metabolism
